Osmoregulated periplasmic glucan (OPG) biosynthesis in Acetobacter vaccinii

Class: Glycan metabolism. Proteins placed by automatic annotation (unreviewed entries).

Other members. Genes: mdoH (FLP30_04050, A0A5C1YL73), FLP30_04055 (A0A5C1YQA6)
